Organism: Gloeothece verrucosa PCC 7822. Proteins placed by automatic annotation (unreviewed entries).

Member: beta-ketoacyl-[acyl-carrier-protein] synthase III (EC 2.3.1.180); branched-chain beta-ketoacyl-[acyl-carrier-protein] synthase (EC 2.3.1.300). Genes: fabH (Cyan7822_2741, E0U5J3)
  malonyl-[ACP] + acetyl-CoA + H(+) = 3-oxobutanoyl-[ACP] + CO2 + CoA [RHEA:12080]
  2-methylpropanoyl-CoA + malonyl-[ACP] + H(+) = 4-methyl-3-oxopentanoyl-[ACP] + CO2 + CoA [RHEA:42268]
  3-methylbutanoyl-CoA + malonyl-[ACP] + H(+) = 5-methyl-3-oxohexanoyl-[ACP] + CO2 + CoA [RHEA:42272]
  (2S)-2-methylbutanoyl-CoA + malonyl-[ACP] + H(+) = (4S)-4-methyl-3-oxohexanoyl-[ACP] + CO2 + CoA [RHEA:42276]
Member: 3-oxoacyl-[acyl-carrier-protein] reductase (EC 1.1.1.100). Genes: Cyan7822_4673 (E0UEL1)
  a (3R)-hydroxyacyl-[ACP] + NADP(+) = a 3-oxoacyl-[ACP] + NADPH + H(+) [RHEA:17397]
Member: beta-ketoacyl-[acyl-carrier-protein] synthase I (EC 2.3.1.41); beta-ketoacyl-[acyl-carrier-protein] synthase II (EC 2.3.1.179). Genes: Cyan7822_1075 (E0UEV3)
  a fatty acyl-[ACP] + malonyl-[ACP] + H(+) = a 3-oxoacyl-[ACP] + holo-[ACP] + CO2 [RHEA:22836]
  (9Z)-hexadecenoyl-[ACP] + malonyl-[ACP] + H(+) = 3-oxo-(11Z)-octadecenoyl-[ACP] + holo-[ACP] + CO2 [RHEA:55040]
Other members. Genes: Cyan7822_4016 (E0U5V0), acpP (Cyan7822_1074, E0UEV2)

Pathway: fatty acid biosynthesis (lipid metabolism) in Gloeothece verrucosa PCC 7822.
